Pathway: Glycolysis / Gluconeogenesis - Magnetovirga frankeli
KEGG pathway mfra00010
Organism: Magnetovirga frankeli (Prokaryotes > Bacteria > other Gammaproteobacteria > Magnetovirga)
Genes are placed on KEGG's reference pathway by orthology. The organism may not use every step.
Only part of this genome's gene assignments is listed here.
Class: Metabolism > Carbohydrate metabolism

Glycolysis is the process of converting glucose into pyruvate and generating small amounts of ATP (energy) and NADH (reducing power). It is a central pathway that produces important precursor metabolites: six-carbon compounds of glucose-6P and fructose-6P and three-carbon compounds of glycerone-P, glyceraldehyde-3P, glycerate-3P, phosphoenolpyruvate, and pyruvate. Acetyl-CoA, another important precursor metabolite, is produced by oxidative decarboxylation of pyruvate. When the enzyme genes of this pathway are examined in completely sequenced genomes, the reaction steps of three-carbon compounds from glycerone-P to pyruvate form a conserved core module, which is found in almost all organisms and which sometimes contains operon structures in bacterial genomes. Gluconeogenesis is a synthesis pathway of glucose from noncarbohydrate precursors. It is essentially a reversal of glycolysis with minor variations of alternative paths.

Pyruvate oxidation, pyruvate => acetyl-CoA (module M00307, complete in this genome)
1) Pyruvate + Thiamin diphosphate => 2-(alpha-Hydroxyethyl)thiamine diphosphate. Pyruvate + Thiamin diphosphate <=> 2-(alpha-Hydroxyethyl)thiamine diphosphate + CO2 (R00014, EC 1.2.4.1). Catalysed by pyruvate dehydrogenase E1 component: aceE (D5125_07980).
2) 2-(alpha-Hydroxyethyl)thiamine diphosphate + Enzyme N6-(lipoyl)lysine <=> [Dihydrolipoyllysine-residue acetyltransferase] S-acetyldihydrolipoyllysine + Thiamin diphosphate (R03270, EC 1.2.4.1). Catalysed by pyruvate dehydrogenase E1 component: aceE.
3) [Dihydrolipoyllysine-residue acetyltransferase] S-acetyldihydrolipoyllysine <=> Acetyl-CoA + Enzyme N6-(dihydrolipoyl)lysine. Acetyl-CoA + Enzyme N6-(dihydrolipoyl)lysine <=> CoA + [Dihydrolipoyllysine-residue acetyltransferase] S-acetyldihydrolipoyllysine (R02569, EC 2.3.1.12). Catalysed by pyruvate dehydrogenase E2 component (dihydrolipoyllysine-residue acetyltransferase): aceF (D5125_07975).
Alternative to steps 1-3: Pyruvate => Acetyl-CoA. Pyruvate + CoA + NAD+ <=> Acetyl-CoA + CO2 + NADH + H+ (R00209, EC 1.2.1.104). Catalysed by pyruvate dehydrogenase E1 component: aceE; dihydrolipoyl dehydrogenase: D5125_00130; pyruvate dehydrogenase E2 component (dihydrolipoyllysine-residue acetyltransferase): aceF.
4) Enzyme N6-(dihydrolipoyl)lysine <=> Enzyme N6-(lipoyl)lysine. Enzyme N6-(dihydrolipoyl)lysine + NAD+ <=> Enzyme N6-(lipoyl)lysine + NADH + H+ (R07618, EC 1.8.1.4). Catalysed by dihydrolipoyl dehydrogenase: D5125_00130.

Further reactions
alpha-D-Glucose 6-phosphate <=> D-Fructose 6-phosphate (R13199, EC 5.3.1.9). Catalysed by glucose-6-phosphate isomerase: pgi (D5125_16805).
D-Fructose 6-phosphate => D-Fructose 1,6-bisphosphate. ATP + D-Fructose 6-phosphate <=> ADP + D-Fructose 1,6-bisphosphate (R00756, EC 2.7.1.11). Catalysed by ATP-dependent phosphofructokinase / diphosphate-dependent phosphofructokinase: D5125_06470.
D-Glyceraldehyde 3-phosphate <=> 3-Phospho-D-glyceroyl phosphate. D-Glyceraldehyde 3-phosphate + Orthophosphate + NAD+ <=> 3-Phospho-D-glyceroyl phosphate + NADH + H+ (R01061, EC 1.2.1.12). Catalysed by glyceraldehyde 3-phosphate dehydrogenase (phosphorylating): gap (D5125_09480).
2-Phospho-D-glycerate <=> Phosphoenolpyruvate. 2-Phospho-D-glycerate <=> Phosphoenolpyruvate + H2O (R00658, EC 4.2.1.11). Catalysed by enolase 1/2/3: eno (D5125_16235).
Phosphoenolpyruvate => Pyruvate. ATP + Pyruvate <=> ADP + Phosphoenolpyruvate (R00200, EC 2.7.1.40). Catalysed by pyruvate kinase: pyk (D5125_08420), pyk (D5125_09490).
alpha-D-Glucose 6-phosphate <=> beta-D-Glucose 6-phosphate (R02739, EC 5.3.1.9). Catalysed by glucose-6-phosphate isomerase: pgi.
alpha-D-Glucose 6-phosphate <=> beta-D-Fructose 6-phosphate (R02740, EC 5.3.1.9). Catalysed by glucose-6-phosphate isomerase: pgi.
D-Fructose 6-phosphate <=> D-Fructose 1,6-bisphosphate. Diphosphate + D-Fructose 6-phosphate <=> Orthophosphate + D-Fructose 1,6-bisphosphate (R00764, EC 2.7.1.90). Catalysed by ATP-dependent phosphofructokinase / diphosphate-dependent phosphofructokinase: D5125_06470.
Pyruvate <=> Phosphoenolpyruvate. ATP + Pyruvate + H2O <=> AMP + Phosphoenolpyruvate + Orthophosphate (R00199, EC 2.7.9.2). Catalysed by pyruvate, water dikinase: ppsA (D5125_12435).
Acetate => Acetyl-CoA. ATP + Acetate + CoA <=> AMP + Diphosphate + Acetyl-CoA (R00235, EC 6.2.1.1). Catalysed by acetyl-CoA synthetase: acs (D5125_13690).

Modules complete in this genome
Glycolysis, core module involving three-carbon compounds (M00002)
Glycolysis (Embden-Meyerhof pathway), glucose => pyruvate (M00001)
Pyruvate oxidation, pyruvate => acetyl-CoA (M00307)
